Complex: Predicted complex FBXW11-NUDC
Organism: Homo sapiens
Complex Portal accession: CPX-16394

Components:
- FBXW11 (F-box/WD repeat-containing protein 11, UniProt Q9UKB1)
- NUDC (Nuclear migration protein nudC, UniProt Q9Y266)

hu.MAP: huMAP3_03340.1
Evidence: machine learning method evidence used in automatic assertion (ECO:0008004)